EMBL GEMs Paenibacillus gorillae: Transport
Organism: Paenibacillus gorillae
93 reactions and 121 genes.
The model file names no subsystems; reactions are grouped by the subsystem or pathway that their identifiers have in BiGG, VMH, KEGG or MetaCyc, so a group may be only a fragment of its pathway.

reaction | equation | compartment | EC | gene rule | PMID
2  hydroxymethyl phenol transport inout via proton symport | H+ [extracellular space] + 2 Hydroxymethyl phenol [extracellular space] <-> H+ [cytosol] + 2 Hydroxymethyl phenol [cytosol] | several | - | - | -
2 Phosphoglycolate transport inout via proton symport | H+ [extracellular space] + 2-Phosphoglycolate [extracellular space] <-> 2-Phosphoglycolate [cytosol] + H+ [cytosol] | several | - | - | -
3  AMP transport inout via proton symport | 3'-AMP [extracellular space] + H+ [extracellular space] <-> H+ [cytosol] + 3'-AMP [cytosol] | several | - | - | -
3  CMP transport in via proton symport | 3'-cmp [extracellular space] + H+ [extracellular space] <-> H+ [cytosol] + 3'-cmp [cytosol] | several | - | - | -
Guanosine 3  phsophate transport inout via proton symport | 3'-GMP [extracellular space] + H+ [extracellular space] <-> H+ [cytosol] + 3'-GMP [cytosol] | several | - | - | -
3  UMP transport in via proton symport | 3'-UMP [extracellular space] + H+ [extracellular space] <-> H+ [cytosol] + 3'-UMP [cytosol] | several | - | - | -
L arabinitol transport via passive diffusion | L Arabinitol [extracellular space] <-> L Arabinitol [cytosol] | several | - | - | -
N-Acetyl-D-glucosamine transport via PEP:Pyr PTS | Phosphoenolpyruvate [cytosol] + N-Acetyl-D-glucosamine [extracellular space] -> N-Acetyl-D-glucosamine 6-phosphate [cytosol] + Pyruvate [cytosol] | several | - | (WP_042160014.1 and WP_042163739.1 and WP_042168817.1) or (WP_042163739.1 and WP_042168591.1 and WP_042168817.1) | -
L-arabinose transport via ABC system | ATP [cytosol] + H2O [cytosol] + L-Arabinose [extracellular space] -> ADP [cytosol] + L-Arabinose [cytosol] + H+ [cytosol] + Phosphate [cytosol] | several | 3.6.3.17 | WP_042166378.1 or (WP_042163374.1 and WP_042163376.1 and WP_042167009.1) | -
L-arabinose transport via proton symport | L-Arabinose [extracellular space] + H+ [extracellular space] <-> L-Arabinose [cytosol] + H+ [cytosol] | several | - | WP_042160824.1 | -
Butanesulfonate transport via ABC system | ATP [cytosol] + H2O [cytosol] + Butanesulfonate [extracellular space] -> ADP [cytosol] + H+ [cytosol] + Phosphate [cytosol] + Butanesulfonate [cytosol] | several | - | WP_042168283.1 and WP_042169220.1 and WP_081735462.1 | -
Calcium efflux  via ABC system | ATP [cytosol] + Calcium [cytosol] + H2O [cytosol] -> ADP [cytosol] + H+ [cytosol] + Phosphate [cytosol] + Calcium [extracellular space] | several | 3.6.3, 3.6.3.8 | WP_042160120.1 | -
Calcium transport inout via proton antiporter | Calcium [cytosol] + H+ [extracellular space] <-> H+ [cytosol] + Calcium [extracellular space] | several | - | WP_042160080.1 | -
Cadmium transport out via ABC system | ATP [cytosol] + Cadmium [cytosol] + H2O [cytosol] -> ADP [cytosol] + H+ [cytosol] + Phosphate [cytosol] + Cadmium [extracellular space] | several | 3.6.3.46 | WP_042161029.1 | -
Cadminum transport out via antiport | Cadmium [cytosol] + H+ [extracellular space] + Potassium [extracellular space] -> H+ [cytosol] + Potassium [cytosol] + Cadmium [extracellular space] | several | - | WP_081735419.1 | -
Cellobiose transport via PEP:Pyr PTS | Phosphoenolpyruvate [cytosol] + Cellobiose [extracellular space] -> Pyruvate [periplasm] + 6pgg c [cytosol] | several | - | - | -
Citrate transport in via Ni complex | Citrate [extracellular space] + H+ [extracellular space] + Nickel [extracellular space] -> Citrate [cytosol] + H+ [cytosol] + Nickel [cytosol] | several | - | - | -
Chromate transport out via proton antiport | H+ [extracellular space] + Chromate [cytosol] -> H+ [cytosol] + Chromate [extracellular space] | several | - | WP_042168932.1 or WP_081735453.1 | -
Copper export via ATPase | ATP [cytosol] + Cu2+ [cytosol] + H2O [cytosol] -> ADP [cytosol] + H+ [cytosol] + Phosphate [cytosol] + Cu2+ [extracellular space] | several | 3.6.3.4 | WP_042160683.1 or WP_081735353.1 or WP_081735499.1 | -
Diacetyl transport out via proton antiport | H+ [extracellular space] + Diacetyl [cytosol] -> H+ [cytosol] + Diacetyl [extracellular space] | several | - | - | -
Dodecanoate transport via proton symport | Dodecanoate (n-C12:0) [periplasm] + H+ [periplasm] -> Dodecanoate (n-C12:0) [cytosol] + H+ [cytosol] | several | - | - | -
Dextrin transport in via proton symport | H+ [extracellular space] + Dextrin [extracellular space] -> H+ [cytosol] + Dextrin [cytosol] | several | - | - | -
Ethanesulfonate transport via ABC system | ATP [cytosol] + H2O [cytosol] + Ethanesulfonate [extracellular space] -> ADP [cytosol] + H+ [cytosol] + Phosphate [cytosol] + Ethanesulfonate [cytosol] | several | - | WP_042168283.1 and WP_042169220.1 and WP_081735462.1 | -
Iron (II) transport via ABC system | ATP [cytosol] + H2O [cytosol] + Fe2+ [extracellular space] -> ADP [cytosol] + Fe2+ [cytosol] + H+ [cytosol] + Phosphate [cytosol] | several | - | WP_042164722.1 or WP_042170303.1 or (WP_042163017.1 and WP_042163021.1 and WP_042167923.1) or (WP_042167823.1 and WP_042168617.1 and WP_042169617.1) | -
Ferric iron uptake, plasma membrane | Fe3+ [extracellular space] -> Fe3+ [cytosol] | several | - | WP_042170820.1 and WP_042170822.1 and WP_042170823.1 | -
Iron  III  dicitrate transport via ABC system | ATP [cytosol] + H2O [cytosol] + 2 Citrate [extracellular space] + Fe3+ [extracellular space] -> ADP [cytosol] + 2 Citrate [cytosol] + Fe3+ [cytosol] + H+ [cytosol] + Phosphate [cytosol] | several | - | WP_042164625.1 and WP_042164628.1 and WP_042164840.1 | -
D galactose transport in via proton symport | D-Galactose [extracellular space] + H+ [extracellular space] -> D-Galactose [cytosol] + H+ [cytosol] | several | - | WP_042165448.1 | -
Galactitol transport via PEP:Pyr PTS | Phosphoenolpyruvate [cytosol] + Galactitol [extracellular space] -> Galactitol 1-phosphate [cytosol] + Pyruvate [cytosol] | several | - | - | -
D-glucosamine transport via PEP:Pyr PTS | Phosphoenolpyruvate [cytosol] + D-Glucosamine [extracellular space] -> D-Glucosamine 6-phosphate [cytosol] + Pyruvate [cytosol] | several | - | WP_042160013.1 and WP_042168591.1 and WP_042168817.1 | -
D-glucose transport via ABC system | ATP [cytosol] + H2O [cytosol] + D-Glucose [extracellular space] -> ADP [cytosol] + D-Glucose [cytosol] + H+ [cytosol] + Phosphate [cytosol] | several | 3.6.3.17 | WP_042163064.1 and WP_042166406.1 and WP_052350789.1 | -
D gluconate transport via proton symport | H+ [extracellular space] + D Gluconate [extracellular space] -> H+ [cytosol] + D Gluconate [cytosol] | several | - | - | -
D-glucose transport via PEP:Pyr PTS | Phosphoenolpyruvate [cytosol] + D-Glucose [extracellular space] -> D-Glucose 6-phosphate [cytosol] + Pyruvate [cytosol] | several | - | (WP_042160013.1 and WP_042163737.1 and WP_042163739.1) or (WP_042163739.1 and WP_042168591.1 and WP_042168817.1) | -
L-glutamine transport via ABC system | ATP [cytosol] + H2O [cytosol] + L-Glutamine [extracellular space] -> ADP [cytosol] + L-Glutamine [cytosol] + H+ [cytosol] + Phosphate [cytosol] | several | 3.6.3.21 | WP_042164089.1 and WP_042169952.1 and WP_081735405.1 | -
Glucan transport via ATP transporter | ATP [cytosol] + H2O [cytosol] + Beta-1,3/1,4-glucan (Barley, n=6, Glc beta1->3,4 Glc) [extracellular space] -> ADP [cytosol] + H+ [cytosol] + Phosphate [cytosol] + Beta-1,3/1,4-glucan (Barley, n=6, Glc beta1->3,4 Glc) [cytosol] | several | - | - | -
Glucan transport via ATP transporter | ATP [cytosol] + H2O [cytosol] + Beta-1,3/1,4-glucan (Barley, n=4, Glc beta1->3,4 Glc) [extracellular space] -> ADP [cytosol] + H+ [cytosol] + Phosphate [cytosol] + Beta-1,3/1,4-glucan (Barley, n=4, Glc beta1->3,4 Glc) [cytosol] | several | - | - | -
Na+/glutamate symport | L-Glutamate [extracellular space] + Sodium [extracellular space] -> L-Glutamate [cytosol] + Sodium [cytosol] | several | - | WP_042167459.1 | -
Glycine betaine transport via ABC system | ATP [cytosol] + H2O [cytosol] + Glycine betaine [extracellular space] -> ADP [cytosol] + Glycine betaine [cytosol] + H+ [cytosol] + Phosphate [cytosol] | several | - | (WP_042160203.1 and WP_042167870.1) or (WP_042160201.1 and WP_042160203.1 and WP_042166347.1 and WP_052350302.1) | -
Sn-Glycerol 3-phosphate transport via ABC system | ATP [cytosol] + H2O [cytosol] + Glycerol 3-phosphate [extracellular space] -> ADP [cytosol] + Glycerol 3-phosphate [cytosol] + H+ [cytosol] + Phosphate [cytosol] | several | 3.6.3.20 | (WP_042166071.1 and WP_042166073.1 and WP_052350267.1) or (WP_042166068.1 and WP_042166073.1 and WP_042167927.1 and WP_081735047.1) | -
Hexadecanoate transport via proton symport | H+ [periplasm] + Hexadecanoate (n-C16:0) [periplasm] -> H+ [cytosol] + Hexadecanoate (n-C16:0) [cytosol] | several | - | WP_042170259.1 | -
Hexanesulfonate transport via ABC system | ATP [cytosol] + H2O [cytosol] + Hexanesulfonate [extracellular space] -> ADP [cytosol] + H+ [cytosol] + Phosphate [cytosol] + Hexanesulfonate [cytosol] | several | - | WP_042168283.1 and WP_042169220.1 and WP_081735462.1 | -
Mercury transport | Hg2+ [extracellular space] <-> Hg2+ [cytosol] | several | - | WP_042166417.1 | -
Hydroquinone transport inout via proton symport | H+ [extracellular space] + Hydroquinone [extracellular space] <-> H+ [cytosol] + Hydroquinone [cytosol] | several | - | - | -
Inositol transport in via proton symport | H+ [extracellular space] + Myo-Inositol [extracellular space] <-> H+ [cytosol] + Myo-Inositol [cytosol] | several | - | - | -
Isethionate transport via ABC system | ATP [cytosol] + H2O [cytosol] + Isethionate [extracellular space] -> ADP [cytosol] + H+ [cytosol] + Phosphate [cytosol] + Isethionate [cytosol] | several | - | WP_042168283.1 and WP_042169220.1 and WP_081735462.1 | -
Lactose transport via ABC system (import) | ATP [cytosol] + H2O [cytosol] + Lactose [extracellular space] -> ADP [cytosol] + H+ [cytosol] + Lactose [cytosol] + Phosphate [cytosol] | several | - | (WP_042166073.1 and WP_042166955.1 and WP_081735047.1) or (WP_042166957.1 and WP_042166960.1 and WP_042167502.1) | -
Cysteate transport via ABC system | ATP [cytosol] + H2O [cytosol] + L-Cysteate [extracellular space] -> ADP [cytosol] + H+ [cytosol] + Phosphate [cytosol] + L-Cysteate [cytosol] | several | - | WP_042168283.1 and WP_042169220.1 and WP_081735462.1 | -
Laminoribiose transport via ABC-transporter | ATP [cytosol] + H2O [cytosol] + Laminaribiose [extracellular space] -> ADP [cytosol] + H+ [cytosol] + Phosphate [cytosol] + Laminaribiose [cytosol] | several | - | - | -
L lysine transport out via proton antiport reversible | L-Lysine [cytosol] + H+ [extracellular space] -> H+ [cytosol] + L-Lysine [extracellular space] | several | - | WP_042166722.1 | -
Maltose transport via ABC system | ATP [cytosol] + H2O [cytosol] + Maltose [extracellular space] -> ADP [cytosol] + H+ [cytosol] + Maltose [cytosol] + Phosphate [cytosol] | several | 3.6.3.19 | (WP_042162936.1 and WP_042166044.1 and WP_042166047.1) or (WP_042163064.1 and WP_042166406.1 and WP_052350789.1) or (WP_042166406.1 and WP_081735213.1 and WP_081735350.1) | -
MALTHPabc | ATP [cytosol] + H2O [cytosol] + Maltoheptaose [extracellular space] -> ADP [cytosol] + H+ [cytosol] + Maltoheptaose [cytosol] + Phosphate [cytosol] | several | - | WP_042163064.1 and WP_042166406.1 and WP_052350789.1 | -
Mannotetraose transport via ABC transporter | ATP [cytosol] + H2O [cytosol] + Mannotetraose [extracellular space] -> ADP [cytosol] + H+ [cytosol] + Phosphate [cytosol] + Mannotetraose [cytosol] | several | - | - | -
L-methionine transport via ABC system | ATP [cytosol] + H2O [cytosol] + L-Methionine [extracellular space] -> ADP [cytosol] + H+ [cytosol] + L-Methionine [cytosol] + Phosphate [cytosol] | several | - | WP_042170353.1 and WP_042170355.1 and WP_042170361.1 | -
L methionine S oxide transport via ABC system | ATP [cytosol] + H2O [cytosol] + L Methionine S oxide [extracellular space] -> ADP [cytosol] + H+ [cytosol] + Phosphate [cytosol] + L Methionine S oxide [cytosol] | several | - | WP_042170353.1 and WP_042170355.1 and WP_042170361.1 | -
L methionine R oxide transport via ABC system | ATP [cytosol] + H2O [cytosol] + L methionine R oxide [extracellular space] -> ADP [cytosol] + H+ [cytosol] + Phosphate [cytosol] + L methionine R oxide [cytosol] | several | - | WP_042170353.1 and WP_042170355.1 and WP_042170361.1 | -
Magnesium transport in/out via permease (no H+) | Magnesium [extracellular space] -> Magnesium [cytosol] | several | - | WP_042165230.1 or WP_052350793.1 | -
Manganese transport via ABC system | ATP [cytosol] + H2O [cytosol] + Mn2+ [extracellular space] -> ADP [cytosol] + H+ [cytosol] + Mn2+ [cytosol] + Phosphate [cytosol] | several | 3.6.3.35 | WP_042162731.1 and WP_081735176.1 | -
Mannitol transport via PEP:Pyr PTS | Phosphoenolpyruvate [cytosol] + D-Mannitol [extracellular space] -> D-Mannitol 1-phosphate [cytosol] + Pyruvate [cytosol] | several | - | (WP_042160014.1 and WP_042168602.1 and WP_042168817.1) or (WP_042168591.1 and WP_042168602.1 and WP_042168817.1) | -
Manganese transport in via proton symport | H+ [extracellular space] + Mn2+ [extracellular space] -> H+ [cytosol] + Mn2+ [cytosol] | several | - | WP_042161639.1 | -
Molybdate transport via ABC system | ATP [cytosol] + H2O [cytosol] + Molybdate [extracellular space] -> ADP [cytosol] + H+ [cytosol] + Molybdate [cytosol] + Phosphate [cytosol] | several | 3.6.3.29 | WP_042160723.1 and WP_042161651.1 and WP_042161667.1 | -
Methanesulfonate transport via ABC system | ATP [cytosol] + H2O [cytosol] + Methanesulfonate [extracellular space] -> ADP [cytosol] + H+ [cytosol] + Methanesulfonate [cytosol] + Phosphate [cytosol] | several | - | WP_042168283.1 and WP_042169220.1 and WP_081735462.1 | -
Ammonia ireversible transport (periplasm) | H+ [periplasm] + Ammonium [periplasm] -> H+ [cytosol] + Ammonium [cytosol] | several | - | WP_042162833.1 | -
Nitrate transport in via proton symport | H+ [extracellular space] + Nitrate [extracellular space] -> H+ [cytosol] + Nitrate [cytosol] | several | - | WP_042160777.1 | -
O-antigen unit (O5) translocase | H+ [periplasm] + Undecaprenyl diphosphate galactose-rhamnose-mannose-abequose-acetyl [cytosol] -> H+ [cytosol] + Undecaprenyl diphosphate galactose-rhamnose-mannose-abequose-acetyl [periplasm] | several | - | - | -
O-antigen unit (O5) translocase | Undecaprenyl diphosphate galactose-rhamnose-mannose-abequose-acetyl [periplasm] -> Undecaprenyl diphosphate galactose-rhamnose-mannose-abequose-acetyl [extracellular space] | several | - | - | -
Octadecanoate transport via proton symport | H+ [periplasm] + Octadecanoate (n-C18:0) [periplasm] -> H+ [cytosol] + Octadecanoate (n-C18:0) [cytosol] | several | - | - | -
Octadecenoate transport via proton symport | H+ [periplasm] + Octadecenoate (n-C18:1) [periplasm] -> H+ [cytosol] + Octadecenoate (n-C18:1) [cytosol] | several | - | - | -
Pdima translocase | Phthiocerol dimycocerosate A (Mtb) [cytosol] -> Phthiocerol dimycocerosate A (Mtb) [extracellular space] | several | - | - | -
Phosphate transport via ABC system | ATP [cytosol] + H2O [cytosol] + Phosphate [extracellular space] -> ADP [cytosol] + H+ [cytosol] + 2 Phosphate [cytosol] | several | 3.6.3.27 | WP_042163559.1 or (WP_042163559.1 and WP_042163562.1 and WP_042163565.1 and WP_081735235.1) | -
Phosphate transport in/out via three Na+ symporter | 3 Sodium [extracellular space] + Phosphate [extracellular space] -> 3 Sodium [cytosol] + Phosphate [cytosol] | several | - | WP_042162784.1 | -
L-proline transport via ABC system | ATP [cytosol] + H2O [cytosol] + L-Proline [extracellular space] -> ADP [cytosol] + H+ [cytosol] + Phosphate [cytosol] + L-Proline [cytosol] | several | - | (WP_042160203.1 and WP_042167870.1) or (WP_042167707.1 and WP_042168646.1) | -
Raffinose transport in via proton symport | H+ [extracellular space] + Raffinose [extracellular space] -> H+ [cytosol] + Raffinose [cytosol] | several | - | - | -
L-rhamnose transport (ATP-dependent) | ATP [cytosol] + H2O [cytosol] + L-Rhamnose [extracellular space] -> ADP [cytosol] + H+ [cytosol] + Phosphate [cytosol] + L-Rhamnose [cytosol] | several | - | WP_042162176.1 and WP_042162178.1 and WP_042162180.1 and WP_042170944.1 and WP_042170947.1 | -
Spermidine transport via ABC system | ATP [cytosol] + H2O [cytosol] + Spermidine [extracellular space] -> ADP [cytosol] + H+ [cytosol] + Phosphate [cytosol] + Spermidine [cytosol] | several | 3.6.3.31 | WP_042168257.1 and WP_042168263.1 and WP_042168265.1 and WP_081735423.1 | -
Sulfur diffusion | Sulfur [extracellular space] <-> Sulfur [cytosol] | several | - | none (spontaneous) | -
Sulfoacetate transport via ABC system | ATP [cytosol] + H2O [cytosol] + Sulfoacetate [extracellular space] -> ADP [cytosol] + H+ [cytosol] + Phosphate [cytosol] + Sulfoacetate [cytosol] | several | - | WP_042168283.1 and WP_042169220.1 and WP_081735462.1 | -
Taurine transport via ABC system | ATP [cytosol] + H2O [cytosol] + Taurine [extracellular space] -> ADP [cytosol] + H+ [cytosol] + Phosphate [cytosol] + Taurine [cytosol] | several | 3.6.3.36 | (WP_042162793.1 and WP_042171307.1 and WP_052350687.1) or (WP_042168283.1 and WP_042169220.1 and WP_081735462.1) | -
Thymine transport inout via proton symport | H+ [extracellular space] + Thymine [extracellular space] <-> H+ [cytosol] + Thymine [cytosol] | several | - | - | -
Trehalose  transport via ABC system | ATP [cytosol] + H2O [cytosol] + Trehalose [extracellular space] -> ADP [cytosol] + H+ [cytosol] + Phosphate [cytosol] + Trehalose [cytosol] | several | - | WP_042163064.1 and WP_042166406.1 and WP_052350789.1 | -
Thiosulfate transport via ABC system | ATP [cytosol] + H2O [cytosol] + Thiosulfate [extracellular space] -> ADP [cytosol] + H+ [cytosol] + Phosphate [cytosol] + Thiosulfate [cytosol] | several | 3.6.3.25 | WP_042163017.1 and WP_042163145.1 and WP_042164386.1 and WP_042165294.1 | -
Tetradecanoate transport via proton symport | H+ [periplasm] + Tetradecanoate (n-C14:0) [periplasm] -> H+ [cytosol] + Tetradecanoate (n-C14:0) [cytosol] | several | - | - | -
Uracil transport in via proton symport | H+ [extracellular space] + Uracil [extracellular space] -> H+ [cytosol] + Uracil [cytosol] | several | - | WP_042171537.1 | -
Urate permease | H+ [extracellular space] + Urate [extracellular space] <-> H+ [cytosol] + Urate [cytosol] | several | - | WP_042169334.1 | -
Xanthine transport in via proton symport | H+ [extracellular space] + Xanthine [extracellular space] -> H+ [cytosol] + Xanthine [cytosol] | several | - | WP_042169334.1 or WP_052350689.1 | -
Xylotriose ABC transport | ATP [cytosol] + H2O [cytosol] + Xylotriose [extracellular space] -> ADP [cytosol] + H+ [cytosol] + Phosphate [cytosol] + Xylotriose [cytosol] | several | - | - | -
D-xylose transport via ABC system | ATP [cytosol] + H2O [cytosol] + D-Xylose [extracellular space] -> ADP [cytosol] + H+ [cytosol] + Phosphate [cytosol] + D-Xylose [cytosol] | several | - | (WP_042163064.1 and WP_042166406.1 and WP_052350789.1) or (WP_042171542.1 and WP_042171543.1 and WP_081735536.1) or (WP_042162176.1 and WP_042162178.1 and WP_042170947.1 and WP_042170949.1 and WP_052350428.1) | -
Oligo-xylan ABC transport | ATP [cytosol] + H2O [cytosol] + Xylan (4 backbone units, 1 glcur side chain) [extracellular space] -> ADP [cytosol] + H+ [cytosol] + Phosphate [cytosol] + Xylan (4 backbone units, 1 glcur side chain) [cytosol] | several | - | WP_042162176.1 and WP_042162178.1 and WP_042170947.1 and WP_042170949.1 and WP_052350428.1 | -
Xylobiose ABC transport | ATP [cytosol] + H2O [cytosol] + Xylobiose [extracellular space] -> ADP [cytosol] + H+ [cytosol] + Phosphate [cytosol] + Xylobiose [cytosol] | several | - | - | -
Cobalt transport via ABC system | ATP [cytosol] + H2O [cytosol] + Co2+ [extracellular space] -> ADP [cytosol] + Co2+ [cytosol] + H+ [cytosol] + Phosphate [cytosol] | several | - | (WP_042167425.1 and WP_042167427.1) or (WP_042160636.1 and WP_042162452.1 and WP_042162455.1) | -
Cobalt (Co+2) transport via diffusion (extracellular to cytoplasm) | Co2+ [cytosol] <-> Co2+ [extracellular space] | several | - | WP_042165230.1 | -
D-ribose transport via ABC system | ATP [cytosol] + H2O [cytosol] + D-Ribose [extracellular space] -> ADP [cytosol] + H+ [cytosol] + Phosphate [cytosol] + D-Ribose [cytosol] | several | 3.6.3.17 | (WP_042163064.1 and WP_042166406.1 and WP_052350789.1) or (WP_042161493.1 and WP_042164103.1 and WP_042166157.1 and WP_081735137.1) | -
D ribose transport out via ABC system | ATP [cytosol] + H2O [cytosol] + D-Ribose [cytosol] -> ADP [cytosol] + H+ [cytosol] + Phosphate [cytosol] + D-Ribose [extracellular space] | several | - | WP_042161493.1 and WP_042164103.1 and WP_042166157.1 and WP_081735137.1 | -
Zinc transport out via antiport | Zinc [cytosol] + H+ [extracellular space] + Potassium [extracellular space] -> H+ [cytosol] + Potassium [cytosol] + Zinc [extracellular space] | several | - | WP_081735419.1 | -
Zinc transport via ABC system | ATP [cytosol] + H2O [cytosol] + Zinc [extracellular space] -> ADP [cytosol] + H+ [cytosol] + Phosphate [cytosol] + Zinc [cytosol] | several | 3.6.3.5 | WP_042162731.1 and WP_081735176.1 | -